Phosphatidylethanolamine biosynthesis in Zymoseptoria tritici IPO323

Class: Phospholipid metabolism. Proteins placed by automatic annotation (unreviewed entries).

Sub-pathway: phosphatidylethanolamine from CDP-diacylglycerol
Step 1 of 2: CDP-diacylglycerol--serine O-phosphatidyltransferase (EC 2.7.8.8). Genes: MYCGRDRAFT_111248 (F9XMZ4)
  a CDP-1,2-diacyl-sn-glycerol + L-serine = a 1,2-diacyl-sn-glycero-3-phospho-L-serine + CMP + H(+) [RHEA:16913]
Step 2 of 2: phosphatidylserine decarboxylase (EC 4.1.1.65). Genes: PSD2 (MYCGRDRAFT_66175, F9X057), PSD1 (MYCGRDRAFT_36264, F9X2S9)
  a 1,2-diacyl-sn-glycero-3-phospho-L-serine + H(+) = a 1,2-diacyl-sn-glycero-3-phosphoethanolamine + CO2 [RHEA:20828]

Not placed at a step:
Other members. Genes: MYCGRDRAFT_111085 (F9XLH2), MYCGRDRAFT_88222 (F9XNI0)
